AGORA2 Anaerococcus jeddahensis DSM 100537: Alanine and aspartate metabolism
Organism: Anaerococcus jeddahensis DSM 100537
7 reactions and 7 genes.

reaction | equation | compartment | EC | gene rule | PMID
ALAD_R: Alanine dehydrogenase (EC 1.4.1.1) | L-alanine + H2O + NAD+ <=> H+ + NADH + Ammonium + Pyruvate | cytosol | 1.4.1.1 | BN2087_RS03695 | -
ALAR: Alanine Racemase | L-alanine <=> D-alanine | cytosol | 5.1.1.1 | BN2087_RS06300 or BN2087_RS00355 | -
ALAALA: D-alanine--D-alanine ligase (EC 6.3.2.4) | 2 D-alanine + ATP => ADP + D-Alanyl-D-alanine + H+ + phosphate | cytosol | 6.3.2.4 | BN2087_RS00070 | -
ASPR: aspartase racemase | D-aspartate <=> L-aspartate | cytosol | 5.1.1.13 | BN2087_RS00355 | -
ASNS2: asparagine synthetase | L-aspartate + ATP + Ammonium => AMP + L-asparagine + H+ + Diphosphate | cytosol | 6.3.1.1 | BN2087_RS08510 | -
ASPT: L-aspartase | L-aspartate => Fumarate + Ammonium | cytosol | 4.3.1.1 | BN2087_RS00345 | -
ASPTA: Aspartate Transaminase | 2-Oxoglutarate + L-aspartate <=> L-glutamate + Oxaloacetate | cytosol | 2.6.1.1 | BN2087_RS00380 or BN2087_RS00380 | -

Genes: BN2087_RS00070, BN2087_RS03695, BN2087_RS06300, BN2087_RS00355, BN2087_RS08510, BN2087_RS00345, BN2087_RS00380